Organism: Fictibacillus aquaticus. Proteins placed by automatic annotation (unreviewed entries).

Sub-pathway: L-ornithine and urea from L-arginine
Step 1 of 1: arginase (EC 3.5.3.1). Genes: rocF (CGZ90_18405, A0A235F4X8)
  L-arginine + H2O = urea + L-ornithine [RHEA:20569]

Pathway: urea cycle (nitrogen metabolism) in Fictibacillus aquaticus.
